# Lipopolysaccharide biosynthesis - Neisseria musculi
KEGG pathway nmus00540
Organism: Neisseria musculi (Prokaryotes > Bacteria > Betaproteobacteria > Neisseria)
Derived from the reference map by orthology, which does not show that the pathway is active here.
Class: Metabolism > Glycan biosynthesis and metabolism

Lipopolysaccharide (LPS) is the major component of the outer membrane of Gram-negative bacteria consisting of three domains: a hydrophobic anchor called lipid A, a non-repeating core oligosaccharide (OS) and a repetitive glycan polymer called O-antigen or O-polysaccharide (O-PS). The enzymes for the biosynthesis of lipid A are well conserved among Gram-negative bacterial species. The core OS connecting lipid A with O-antigen is divided into inner and outer parts. Five core types, K-12 and R1-R4, are identified in Escherichia coli, with the common inner part composed of Kdo (ketodeoxyoctulosonic acid) and Hep (heptose) residues and the outer part made of various sugar residues. O-antigen is the most variable part used for serotyping of pathogenic Escherichia coli, where about 170 types are known. All three domains are involved in toxicity, pathogenicity, antimicrobial resistance and other activities.

KDO2-lipid A biosynthesis, Raetz pathway, LpxL-LpxM type (module M00060, partly present)
(1) UDP-N-acetyl-alpha-D-glucosamine => UDP-3-O-(3-hydroxytetradecanoyl)-N-acetylglucosamine. (3R)-3-Hydroxytetradecanoyl-[acyl-carrier protein] + UDP-N-acetyl-alpha-D-glucosamine <=> Acyl-carrier protein + UDP-3-O-(3-hydroxytetradecanoyl)-N-acetylglucosamine (R04567, EC 2.3.1.129). Catalysed by UDP-N-acetylglucosamine acyltransferase: lpxA (H7A79_2335).
(2) UDP-3-O-(3-hydroxytetradecanoyl)-N-acetylglucosamine => UDP-3-O-(3-hydroxytetradecanoyl)-D-glucosamine. UDP-3-O-(3-hydroxytetradecanoyl)-N-acetylglucosamine + H2O <=> UDP-3-O-(3-hydroxytetradecanoyl)-D-glucosamine + Acetate (R04587, EC 3.5.1.108). Catalysed by UDP-3-O-[3-hydroxymyristoyl] N-acetylglucosamine deacetylase: lpxC (H7A79_2212).
(3) UDP-3-O-(3-hydroxytetradecanoyl)-D-glucosamine => UDP-2,3-bis(3-hydroxytetradecanoyl)glucosamine. UDP-3-O-(3-hydroxytetradecanoyl)-D-glucosamine + (3R)-3-Hydroxytetradecanoyl-[acyl-carrier protein] <=> UDP-2,3-bis(3-hydroxytetradecanoyl)glucosamine + Acyl-carrier protein (R04550, EC 2.3.1.191). Catalysed by UDP-3-O-[3-hydroxymyristoyl] glucosamine N-acyltransferase: lpxD (H7A79_2337).
(4) UDP-2,3-bis(3-hydroxytetradecanoyl)glucosamine => Lipid X. UDP-2,3-bis(3-hydroxytetradecanoyl)glucosamine + H2O <=> UMP + Lipid X (R04549, EC 3.6.1.54). Catalysed by UDP-2,3-diacylglucosamine hydrolase: lpxH (H7A79_1562).
(5) UDP-2,3-bis(3-hydroxytetradecanoyl)glucosamine + Lipid X => Lipid A disaccharide. UDP-2,3-bis(3-hydroxytetradecanoyl)glucosamine + Lipid X <=> UDP + Lipid A disaccharide (R04606, EC 2.4.1.182). Catalysed by lipid-A-disaccharide synthase: lpxB (H7A79_2311).
(6) Lipid A disaccharide => 2,3,2'3'-Tetrakis(3-hydroxytetradecanoyl)-D-glucosaminyl-1,6-beta-D-glucosamine 1,4'-bisphosphate. ATP + Lipid A disaccharide <=> ADP + 2,3,2'3'-Tetrakis(3-hydroxytetradecanoyl)-D-glucosaminyl-1,6-beta-D-glucosamine 1,4'-bisphosphate (R04657, EC 2.7.1.130). Catalysed by tetraacyldisaccharide 4'-kinase: lpxK (H7A79_0463).
(7) 2,3,2'3'-Tetrakis(3-hydroxytetradecanoyl)-D-glucosaminyl-1,6-beta-D-glucosamine 1,4'-bisphosphate => 3-Deoxy-D-manno-octulosonyl-lipid IV(A). 2,3,2'3'-Tetrakis(3-hydroxytetradecanoyl)-D-glucosaminyl-1,6-beta-D-glucosamine 1,4'-bisphosphate + CMP-3-deoxy-D-manno-octulosonate <=> 3-Deoxy-D-manno-octulosonyl-lipid IV(A) + CMP (R04658, EC 2.4.99.12). Catalysed by 3-deoxy-D-manno-octulosonic-acid transferase: H7A79_2114.
(8) 3-Deoxy-D-manno-octulosonyl-lipid IV(A) => KDO2-lipid IVA. 3-Deoxy-D-manno-octulosonyl-lipid IV(A) + CMP-3-deoxy-D-manno-octulosonate <=> KDO2-lipid IVA + CMP (R05074, EC 2.4.99.13). Catalysed by 3-deoxy-D-manno-octulosonic-acid transferase: H7A79_2114.
(9) KDO2-lipid IVA => Lauroyl-KDO2-lipid IV(A). Dodecanoyl-[acyl-carrier protein] + KDO2-lipid IVA <=> Lauroyl-KDO2-lipid IV(A) + Acyl-carrier protein (R05146, EC 2.3.1.241). Catalysed by Kdo2-lipid IVA lauroyltransferase/acyltransferase: H7A79_1686, H7A79_1980.
(10) Lauroyl-KDO2-lipid IV(A) => KDO2-lipid A. Reaction R05075. No gene is listed for this step.

Further reactions
Octadecanoyl-[acyl-carrier protein] + H. pylori KDO2-lipid IVA <=> Stearoyl-KDO2-lipid IVA + Acyl-carrier protein (R12193, EC 2.3.1.-). Catalysed by Kdo2-lipid IVA lauroyltransferase/acyltransferase: H7A79_1686, H7A79_1980.
3-Deoxy-D-manno-octulosonyl-lipid IV(A) + CMP-3-deoxy-D-manno-octulosonate <=> Di[3-deoxy-D-manno-octulosonyl]-lipid IV(A) + CMP (R06285, EC 2.4.99.13). Catalysed by 3-deoxy-D-manno-octulosonic-acid transferase: H7A79_2114.

Other genes on the map
rfaC (H7A79_2221): lipopolysaccharide heptosyltransferase I [K02841; EC 2.4.99.23]
rfaF (H7A79_1087): lipopolysaccharide heptosyltransferase II [K02843; EC 2.4.99.24]
H7A79_2783: putative lipopolysaccharide heptosyltransferase III [K02849; EC 2.4.99.25]

Compounds on the reference map, across all species
UDP-N-acetyl-alpha-D-glucosamine; Acyl-carrier protein; 3-Deoxy-D-manno-octulosonate; Octadecanoyl-[acyl-carrier protein]; CMP-3-deoxy-D-manno-octulosonate; UDP-2,3-bis(3-hydroxytetradecanoyl)glucosamine; UDP-3-O-(3-hydroxytetradecanoyl)-N-acetylglucosamine; Lipid X; 2,3,2'3'-Tetrakis(3-hydroxytetradecanoyl)-D-glucosaminyl-1,6-beta-D-glucosamine 1,4'-bisphosphate; Lipid A disaccharide; Dodecanoyl-[acyl-carrier protein]; Tetradecanoyl-[acp]; UDP-3-O-(3-hydroxytetradecanoyl)-D-glucosamine; 3-Deoxy-D-manno-octulosonyl-lipid IV(A); KDO2-lipid IVA; KDO2-lipid A; Lauroyl-KDO2-lipid IV(A); ADP-L-glycero-beta-D-manno-heptose; Undecaprenyl phosphate alpha-L-Ara4N; 4-O-Phospho-alpha-Kdo-(2->6)-lipid IVA; Lipid IIA; alpha-Kdo-(2->4)-alpha-Kdo-(2->6)-[4-P-L-Ara4N]-lipid A; (9Z)-Hexadec-9-enoyl-KDO2-lipid IV(A); KDO2-lipid A 1-diphosphate; PEtN-KDO2-lipid A; KDO2-lipid A 1-(2-aminoethyl diphosphate); KDO2-lipid A 1,4'-bis(2-aminoethyl diphosphate); Lipid IVB; Deacyl-lipid IVB; Deacyl-lipid IVA; H. pylori KDO2-lipid A; Palmitoleoyl-myristoyl-KDO2-lipid A; 3'-O-Deacylated KDO2-lipid A; C16-KDO2-lipid A; 1-Dephospho-KDO2-lipid A; 1-PEtN-KDO2-lipid A; 1-PEtN-KDO-lipid A; 4'-Dephosphorylated 1-PEtN-KDO-lipid A; H. pylori KDO-lipid A; Stearoyl-KDO2-lipid IVA; Lipid IIB; (S)-2-Hydroxymyristate-modified lipid A; H. pylori KDO2-lipid IVA

Related pathways
Amino sugar and nucleotide sugar metabolism; Biosynthesis of various nucleotide sugars
